Ascorbate and aldarate metabolism - Massilia oculi
KEGG pathway mtim00053
Organism: Massilia oculi (Prokaryotes > Bacteria > Betaproteobacteria > Massilia)
Derived from the reference map by orthology, which does not show that the pathway is active here.
Class: Metabolism > Carbohydrate metabolism

[UDP-GlcA/GalA biosynthesis, UDP-Glc => UDP-GlcA => UDP-GalA (module M00999, complete in this genome)]
(1) UDP-glucose => UDP-glucuronate. UDP-glucose + H2O + 2 NAD+ <=> UDP-glucuronate + 2 NADH + 2 H+ (R00286, EC 1.1.1.22). Catalysed by UDPglucose 6-dehydrogenase: DIR46_13115.
(2) UDP-glucuronate <=> UDP-D-galacturonate (R01385, EC 5.1.3.6). Catalysed by UDP-glucuronate 4-epimerase: DIR46_13110.

[Further reactions]
- beta-D-Glucuronoside => D-Glucuronate. H2O + beta-D-Glucuronoside <=> D-Glucuronate + Alcohol (R01478, EC 3.2.1.31). Catalysed by beta-glucuronidase: DIR46_17980.
- L-Gulonate <=> L-Gulono-1,4-lactone. L-Gulono-1,4-lactone + H2O <=> L-Gulonate (R02933, EC 3.1.1.17). Catalysed by gluconolactonase: DIR46_23870.
- D-Glucuronolactone <=> D-Glucarate. D-Glucuronolactone + NAD+ + 2 H2O <=> D-Glucarate + NADH + H+ (R02957, EC 1.2.1.3). Catalysed by aldehyde dehydrogenase (NAD+): DIR46_08565, DIR46_10390.
- D-Glucarate <=> 5-Dehydro-4-deoxy-D-glucarate. D-Glucarate <=> 5-Dehydro-4-deoxy-D-glucarate + H2O (R02752, EC 4.2.1.40). Catalysed by glucarate dehydratase: gudD (DIR46_17990), DIR46_22440.
- 5-Dehydro-4-deoxy-D-glucarate <=> 2,5-Dioxopentanoate. 5-Dehydro-4-deoxy-D-glucarate <=> 2,5-Dioxopentanoate + H2O + CO2 (R02279, EC 4.2.1.41). Catalysed by 5-dehydro-4-deoxyglucarate dehydratase: kdgD (DIR46_25295).
- 2,5-Dioxopentanoate <=> 2-Oxoglutarate. 2,5-Dioxopentanoate + NADP+ + H2O <=> 2-Oxoglutarate + NADPH + H+ (R00264, EC 1.2.1.26, 1.2.1.3). Catalysed by aldehyde dehydrogenase (NAD+): DIR46_08565, DIR46_10390; 2,5-dioxopentanoate dehydrogenase: DIR46_25300, DIR46_00850.
- D-Glucarate <=> 2-Dehydro-3-deoxy-D-glucarate. D-Glucarate <=> 2-Dehydro-3-deoxy-D-glucarate + H2O (R08056, EC 4.2.1.40). Catalysed by glucarate dehydratase: gudD, DIR46_22440.
- D-Galacturonate => D-Galactaro-1,5-lactone. D-Galacturonate + NAD+ <=> D-Galactaro-1,5-lactone + NADH + H+ (R10841, EC 1.1.1.203). Catalysed by uronate dehydrogenase: DIR46_25260.
- L-Arabinono-1,4-lactone <=> L-Arabinonate. L-Arabinono-1,4-lactone + H2O <=> L-Arabinonate (R02526, EC 3.1.1.15). Catalysed by L-arabinonolactonase: DIR46_06855.
- L-Arabinonate <=> 2-Dehydro-3-deoxy-L-arabinonate. L-Arabinonate <=> 2-Dehydro-3-deoxy-L-arabinonate + H2O (R02522, EC 4.2.1.25). Catalysed by L-arabonate dehydrase: DIR46_06850.
- D-Galactarate <=> 5-Dehydro-4-deoxy-D-glucarate. D-Galactarate <=> 5-Dehydro-4-deoxy-D-glucarate + H2O (R05608, EC 4.2.1.42). Catalysed by galactarate dehydratase: garD (DIR46_25255).

[Modules complete in this genome]
- UDP-GlcA/GalA biosynthesis, UDP-Glc => UDP-GlcA => UDP-GalA (M00999)
